Organism: Thiomonas bhubaneswarensis. Proteins placed by automatic annotation (unreviewed entries).

Sub-pathway: 1-deoxy-D-xylulose 5-phosphate from D-glyceraldehyde 3-phosphate and pyruvate
Step 1 of 1: 1-deoxy-D-xylulose-5-phosphate synthase (EC 2.2.1.7). Genes: dxs (Ga0061069_10859, A0A0K6I6V3)
  D-glyceraldehyde 3-phosphate + pyruvate + H(+) = 1-deoxy-D-xylulose 5-phosphate + CO2 [RHEA:12605]

Pathway: 1-deoxy-D-xylulose 5-phosphate biosynthesis (metabolic intermediate biosynthesis) in Thiomonas bhubaneswarensis.
